Menaquinone biosynthesis in Sulfurimonas lithotrophica

Class: Quinol/quinone metabolism. Proteins placed by automatic annotation (unreviewed entries).

Sub-pathway: menaquinol from 1,4-dihydroxy-2-naphthoate
Step 2 of 2: demethylmenaquinone methyltransferase (EC 2.1.1.163). Genes: ubiE (FJR48_07225, A0A5P8P1J8)
  a 2-demethylmenaquinol + S-adenosyl-L-methionine = a menaquinol + S-adenosyl-L-homocysteine + H(+) [RHEA:42640]

Not placed at a step:
Member: aminodeoxyfutalosine synthase (EC 2.5.1.120). Genes: mqnE (FJR48_03675, A0A5P8NZH5)
  3-[(1-carboxyvinyl)-oxy]benzoate + S-adenosyl-L-methionine + H2O = 6-amino-6-deoxyfutalosine + hydrogencarbonate + L-methionine + H(+) [RHEA:33075]
Member: cyclic dehypoxanthinyl futalosine synthase (EC 1.21.98.1). Genes: mqnC (FJR48_09200, A0A5P8P2F0)
  dehypoxanthine futalosine + S-adenosyl-L-methionine = cyclic dehypoxanthinylfutalosinate + 5'-deoxyadenosine + L-methionine + H(+) [RHEA:33083]
Member: 5,8-dihydroxy-2-naphthoate synthase (EC 4.1.99.29). Genes: mqnD (FJR48_00670, A0A5P8NY27)
  cyclic dehypoxanthinylfutalosinate = 1,4-dihydroxy-6-naphthoate + dihydroxyacetone [RHEA:33087]
Member: chorismate dehydratase (EC 4.2.1.151). Genes: mqnA (FJR48_01235, A0A5P8NYC8)
  chorismate = 3-[(1-carboxyvinyl)-oxy]benzoate + H2O [RHEA:40051]
